MapMan bin: Photosynthesis > photophosphorylation > photosystem I > PS-I complex > component PsaJ
Species: Arabidopsis thaliana
Database: MapMan bin assignment (PLAZA 5.0)
Identifier: 1.1.4.2.10
Parent bin: Photosynthesis > photophosphorylation > photosystem I > PS-I complex

Genes assigned to this bin (1):
- psaJ (photosystem I subunit IX)
